Organism: Saccharomyces cerevisiae S288C
Source: YeastCyc 27.5
This pathway was predicted computationally in this organism.

Steps:
1. coenzyme A + acetate + ATP <=> acetyl-CoA + diphosphate + AMP (EC 6.2.1.1)
   enzyme: acetyl CoA synthetase, encoded by ACS1 (YAL054C), ACS2 (YLR153C); evidence: experimental, PMID 8910545

Genes (2): ACS1, ACS2

This is the pathway acetate conversion to acetyl-CoA

Identifier: PWY0-1313
Synonyms: acetic acid conversion to acetyl-CoA
Pathway class: Carboxylic Acid Degradation
Evidence: computational
